EMBL GEMs Actinopolyspora xinjiangensis DSM 46732: Transport, extracellular
Organism: Actinopolyspora xinjiangensis DSM 46732
40 reactions and 29 genes.
The model file names no subsystems; reactions are grouped by the subsystem or pathway that their identifiers have in BiGG, VMH, KEGG or MetaCyc, so a group may be only a fragment of its pathway.

reaction | equation | compartment | EC | gene rule | PMID
4 aminobutyrate reversible transport in via proton symport | 4-Aminobutanoate [extracellular space] + H+ [extracellular space] <=> 4-Aminobutanoate [cytosol] + H+ [cytosol] | several | - | WP_092603919.1 | -
Acetoacetate transport via proton symport | Acetoacetate [extracellular space] + H+ [extracellular space] <=> Acetoacetate [cytosol] + H+ [cytosol] | several | - | - | -
Acetaldehyde reversible transport | Acetaldehyde [extracellular space] <=> Acetaldehyde [cytosol] | several | - | none (spontaneous) | -
2 oxoglutarate reversible transport via symport | 2-Oxoglutarate [extracellular space] + H+ [extracellular space] <=> 2-Oxoglutarate [cytosol] + H+ [cytosol] | several | - | WP_092604544.1 | -
L arganine reversible transport via proton symport | L-Arginine [extracellular space] + H+ [extracellular space] => L-Arginine [cytosol] + H+ [cytosol] | several | - | WP_092595920.1 | -
ARGtiDF | L-Arginine [extracellular space] <=> L-Arginine [cytosol] | several | - | WP_092595920.1 | -
Aspartate transport via proton symport (2 H) | L-Aspartate [extracellular space] + 2 H+ [extracellular space] => L-Aspartate [cytosol] + 2 H+ [cytosol] | several | - | WP_092596145.1 | -
Benzoate transport (diffusion) | Benzoate [extracellular space] <=> Benzoate [cytosol] | several | - | none (spontaneous) | -
Choline transport via proton symport | Choline [extracellular space] + H+ [extracellular space] <=> Choline [cytosol] + H+ [cytosol] | several | - | WP_092596174.1 | -
CO2 transporter via diffusion | CO2 [extracellular space] <=> CO2 [cytosol] | several | - | none (spontaneous) | -
Deoxycytidine transport in via proton symport | Deoxycytidine [extracellular space] + H+ [extracellular space] => Deoxycytidine [cytosol] + H+ [cytosol] | several | - | WP_092604206.1 | -
Deoxyribose transport via ABC system | ATP [cytosol] + H2O [cytosol] + Deoxyribose [extracellular space] => ADP [cytosol] + H+ [cytosol] + Phosphate [cytosol] + Deoxyribose [cytosol] | several | - | - | -
Ethanolamine transport via diffusion  extracellular | Ethanolamine [extracellular space] <=> Ethanolamine [cytosol] | several | - | - | -
Formate transport via diffusion | Formate [extracellular space] <=> Formate [cytosol] | several | - | WP_092598948.1 | -
Fumarate transport via proton symport (2 H) | Fumarate [extracellular space] + 2 H+ [extracellular space] => Fumarate [cytosol] + 2 H+ [cytosol] | several | - | WP_092596145.1 | -
Glyceraldehyde facilitated diffusion | D-Glyceraldehyde [extracellular space] <=> D-Glyceraldehyde [cytosol] | several | - | WP_092596129.1 or WP_092596155.1 | -
Glycerol transport via channel | Glycerol [cytosol] <=> Glycerol [extracellular space] | several | - | WP_092596129.1 or WP_092596155.1 | -
Glycine reversible transport via proton symport | Glycine [extracellular space] + H+ [extracellular space] <=> Glycine [cytosol] + H+ [cytosol] | several | - | WP_092603919.1 | -
Guanine reversible transport via proton symport | Guanine [extracellular space] + H+ [extracellular space] => Guanine [cytosol] + H+ [cytosol] | several | - | WP_092603224.1 | -
H2O transport via diffusion | H2O [extracellular space] <=> H2O [cytosol] | several | - | none (spontaneous) | -
H2St | Hydrogen sulfide [extracellular space] <=> Hydrogen sulfide [cytosol] | several | - | none (spontaneous) | -
Hypoxanthine reversible transport via proton symport | H+ [extracellular space] + Hypoxanthine [extracellular space] => H+ [cytosol] + Hypoxanthine [cytosol] | several | - | WP_092603224.1 | -
Potassium reversible transport  via proton symport | H+ [extracellular space] + Potassium [extracellular space] => H+ [cytosol] + Potassium [cytosol] | several | - | WP_043569602.1 or WP_092596375.1 or WP_092603042.1 or (WP_043569602.1 and WP_092602481.1) | -
LYStiDF | L-Lysine [extracellular space] <=> L-Lysine [cytosol] | several | - | WP_092595920.1 | -
Malate transport via proton symport (2 H) | 2 H+ [extracellular space] + L-Malate [extracellular space] => 2 H+ [cytosol] + L-Malate [cytosol] | several | - | WP_092596145.1 | -
Maltotetraose transport via ABC system | ATP [cytosol] + H2O [cytosol] + Maltotetraose [extracellular space] => ADP [cytosol] + H+ [cytosol] + Maltotetraose [cytosol] + Phosphate [cytosol] | several | 3.6.3 | WP_092598869.1 and WP_092599765.1 and WP_092604050.1 | -
Sodium proton antiporter  HNA is 11 | Sodium [cytosol] + H+ [extracellular space] => H+ [cytosol] + Sodium [extracellular space] | several | - | WP_092596176.1 or WP_092596177.1 or WP_092596178.1 or WP_092596179.1 or WP_092596526.1 or WP_092597715.1 | -
Ammonia reversible transport | Ammonium [extracellular space] <=> Ammonium [cytosol] | several | - | WP_092600336.1 (can also be spontaneous) | -
NO transport (diffusion) | Nitric oxide [extracellular space] <=> Nitric oxide [cytosol] | several | - | - | -
O2 transport  diffusion | O2 [extracellular space] <=> O2 [cytosol] | several | - | none (spontaneous) | -
Ornithine transport via diffusion | Ornithine [extracellular space] <=> Ornithine [cytosol] | several | - | WP_092595920.1 | -
Phosphate reversible transport via symport | H+ [extracellular space] + Phosphate [extracellular space] <=> H+ [cytosol] + Phosphate [cytosol] | several | - | WP_092597091.1 | -
Pantothenate reversible transport via proton symport | H+ [extracellular space] + (R)-Pantothenate [extracellular space] <=> H+ [cytosol] + (R)-Pantothenate [cytosol] | several | - | WP_092598995.1 | -
L proline reversible transport via proton symport | H+ [extracellular space] + L-Proline [extracellular space] <=> H+ [cytosol] + L-Proline [cytosol] | several | - | WP_092602561.1 or WP_092602603.1 or WP_092603919.1 | -
Na+/Proline-L symporter | Sodium [extracellular space] + L-Proline [extracellular space] => Sodium [cytosol] + L-Proline [cytosol] | several | - | WP_092602603.1 | -
Spermidine transport out via proton antiport | Spermidine [cytosol] + H+ [extracellular space] => H+ [cytosol] + Spermidine [extracellular space] | several | - | WP_092603056.1 | -
Succinate transport via proton symport (2 H) | 2 H+ [extracellular space] + Succinate [extracellular space] => 2 H+ [cytosol] + Succinate [cytosol] | several | - | WP_092596145.1 | -
Succinate transport via proton symport | H+ [extracellular space] + Succinate [extracellular space] <=> H+ [cytosol] + Succinate [cytosol] | several | - | WP_092596145.1 | -
Urea transport via facilitate diffusion | Urea [extracellular space] <=> Urea [cytosol] | several | - | WP_092596129.1 or WP_092596155.1 | -
Uridine transport in via proton symport | H+ [extracellular space] + Uridine [extracellular space] => H+ [cytosol] + Uridine [cytosol] | several | - | WP_092604206.1 | -